# Acylcarnitine (5Z,9Z)-Nonadeca-5,9-dienoylcarnitine (SMP0124358, PW125814)

Organism: Homo sapiens
Category: Metabolic

## Description
(5Z,9Z)-Nonadeca-5,9-dienoylcarnitine is an acylcarnitine. The general role of acylcarnitines is to transport acyl-groups, organic acids and fatty acids, from the cytoplasm into the mitochondria so that they can be broken down to produce energy. As part of this process, (5Z,9Z)-Nonadeca-5,9-dienoic acid is first transported into the cell via the long-chain fatty acid transport protein 1 (FATP1). Once inside the cell it undergoes a reaction to form an acyl-CoA derivative called (5Z,9Z)-Nonadeca-5,9-dienoyl-CoA. This reaction is facilitated by the long-chain fatty-acid CoA ligase 1 protein, which adds a CoA moiety to appropriate acyl groups. Many acyl-CoA groups will then further react with other zwitterionic compounds such as carnitine (to form acylcarnitines) and amino acids (to form acyl amides). The carnitine needed to form acylcarnitines inside the cell is transported into the cell by the organic cation/carnitine transporter 2. In forming an acylcarnitine derivative, (5Z,9Z)-Nonadeca-5,9-dienoyl-CoA reacts with L-carnitine to form (5Z,9Z)-Nonadeca-5,9-dienoylcarnitine. This reaction is catalyzed by carnitine O-palmitoyltransferase. This enzyme resides in the mitochondrial outer membrane. While this reaction takes place, the (5Z,9Z)-Nonadeca-5,9-dienoylcarnitine is moved into the mitochondrial intermembrane space. Following the reaction, the newly synthesized acylcarnitine is transported into the mitochondrial matrix by a mitochondrial carnitine/acylcarnitine carrier protein found in the mitochondrial inner membrane. Once in the matrix, (5Z,9Z)-Nonadeca-5,9-dienoylcarnitine can react with the carnitine O-palmitoyltransferase 2 enzyme found in the mitochondrial inner membrane to once again form (5Z,9Z)-Nonadeca-5,9-dienoyl-CoA and L-carnitine. (5Z,9Z)-Nonadeca-5,9-dienoyl-CoA then enters into the mitochondrial beta-oxidation pathway to form aceytl-CoA. Acetyl-CoA can go on to enter the TCA cycle, or it can react with L-carnitine to form L-acetylcarnitine in a reaction catalyzed by Carnitine O-acetyltransferase. This reaction can occur in both directions, and L-acetylcarnitine and CoA can react to form acetyl-CoA and L-carnitine in certain circumstances. Finally, acetyl-CoA in the cytosol can be catalyzed by acetyl-CoA carboxylase 1 to form malonyl-CoA, which inhibits the action of carnitine O-palmitoyltransferase 1, thereby preventing (5Z,9Z)-Nonadeca-5,9-dienoylcarnitine from forming and thereby preventing it from being transported into the mitochondria.

## Reactions among these elements
1. Malonyl-CoA => Acetyl-CoA + Carbon dioxide; enzyme: Malonyl-CoA decarboxylase, mitochondrial (MLYCD)
2. Acetyl-CoA + L-Carnitine <=> L-Acetylcarnitine + Coenzyme A; enzyme: Carnitine O-acetyltransferase (CRAT)
3. L-Acetylcarnitine + L-Carnitine => Acetyl-CoA + Coenzyme A; enzyme: Carnitine O-acetyltransferase (CRAT)
4. Acetyl-CoA => Malonyl-CoA; enzyme: Acetyl-CoA carboxylase 1 (ACACA)

## Proteins
Carnitine O-palmitoyltransferase 1, liver isoform (CPT1A, P50416); Long-chain fatty acid transport protein 1 (SLC27A1, Q6PCB7); Mitochondrial carnitine/acylcarnitine carrier protein (SLC25A20, O43772); Long-chain-fatty-acid--CoA ligase 1 (ACSL1, P33121); Acetyl-CoA carboxylase 1 (ACACA, Q13085); Malonyl-CoA decarboxylase, mitochondrial (MLYCD, O95822); Carnitine O-palmitoyltransferase 2, mitochondrial (CPT2, P23786); Carnitine O-acetyltransferase (CRAT, P43155); Transporter

## Genes in the diagram
SLC22A5

## Compounds and other labels in the diagram
Acetyl-CoA; Adenosine monophosphate; Adenosine triphosphate; Biotin; Carbon dioxide; Coenzyme A; Fatty Acids; L-Acetylcarnitine; L-Carnitine; Magnesium; Malonyl-CoA; Manganese; Pyrophosphate

## References
PMID 1607358, PMID 8584017, PMID 14702039, PMID 12189492, PMID 7892212